Fatty acid biosynthesis in Janthinobacterium tructae

Class: Lipid metabolism. Proteins placed by automatic annotation (unreviewed entries).

Member: enoyl-[acyl-carrier-protein] reductase (NADH) (EC 1.3.1.9). Genes: fabI (FJQ89_09865, A0A4Y6RCE4), fabI (FJQ89_15025, A0A4Y6RGK5)
  a 2,3-saturated acyl-[ACP] + NAD(+) = a (2E)-enoyl-[ACP] + NADH + H(+) [RHEA:10240]
Member: beta-ketoacyl-[acyl-carrier-protein] synthase III (EC 2.3.1.180). Genes: fabH (FJQ89_09795, A0A4Y6RDW9)
  malonyl-[ACP] + acetyl-CoA + H(+) = 3-oxobutanoyl-[ACP] + CO2 + CoA [RHEA:12080]
Member: 3-oxoacyl-[acyl-carrier-protein] reductase (EC 1.1.1.100). Genes: fabG (FJQ89_09785, A0A4Y6REC7)
  a (3R)-hydroxyacyl-[ACP] + NADP(+) = a 3-oxoacyl-[ACP] + NADPH + H(+) [RHEA:17397]
Member: beta-ketoacyl-[acyl-carrier-protein] synthase I (EC 2.3.1.41); beta-ketoacyl-[acyl-carrier-protein] synthase II (EC 2.3.1.179). Genes: fabF (FJQ89_09775, A0A4Y6RCR3)
  a fatty acyl-[ACP] + malonyl-[ACP] + H(+) = a 3-oxoacyl-[ACP] + holo-[ACP] + CO2 [RHEA:22836]
  (9Z)-hexadecenoyl-[ACP] + malonyl-[ACP] + H(+) = 3-oxo-(11Z)-octadecenoyl-[ACP] + holo-[ACP] + CO2 [RHEA:55040]
Other members. Genes: acpP (FJQ89_09780, A0A4Y6RDT1), FJQ89_14665 (A0A4Y6RGV7)
